One subsystem of Path2Models BMID000000141434, a genome-scale metabolic model of Sordaria macrospora (strain ATCC MYA-333 / DSM 997 / K(L3346) / K-hell): 1 reaction and 1 gene.
The model assigns no subsystems; reactions are grouped by the KEGG pathway of their KEGG reaction, so a group may be only a fragment of its pathway. Arrows are two-way because the pipeline did not curate directions.

- 4 H(+) + acetate + 7-methyl-3-oxooct-6-enoyl-CoA OK <=> 4 H(+) + 3-hydroxy-3-(4-methylpent-3-en-1-yl)glutaryl-CoA(5-) in the intracellular. 3-hydroxy-3-(4-methylpent-3-en-1-yl)glutaryl-CoA acetate-lyase (7-methyl-3-oxooct-6-enoyl-CoA-forming) (EC 4.1.3.26, 4.1.3.4), encoded by SMAC_04155.

Subsystem: Geraniol degradation